AGORA2 Clostridium niameyense DSM 100441: Nucleotide salvage pathway
Organism: Clostridium niameyense DSM 100441
4 reactions and 5 genes.

- Adenine + 5-Phospho-alpha-D-ribose 1-diphosphate -> AMP + Diphosphate in the cytosol. Adenine Phosphoribosyltransferase (EC 2.4.2.7, 2.4.2.8), encoded by BN1711_RS03290.
- Guanine + 5-Phospho-alpha-D-ribose 1-diphosphate -> GMP + Diphosphate in the cytosol. Guanine Phosphoribosyltransferase (EC 2.4.2.22, 2.4.2.7, 2.4.2.8), encoded by BN1711_RS00285 or BN1711_RS03190.
- Hypoxanthine + 5-Phospho-alpha-D-ribose 1-diphosphate -> IMP + Diphosphate in the cytosol. Hypoxanthine Phosphoribosyltransferase (Hypoxanthine) (EC 2.4.2.8), encoded by BN1711_RS03190 or BN1711_RS00285.
- 5-Phospho-alpha-D-ribose 1-diphosphate + uracil -> Diphosphate + UMP in the cytosol. uracil phosphoribosyltransferase (EC 2.4.2.9), encoded by BN1711_RS08010 and BN1711_RS11705.

Genes: BN1711_RS03290, BN1711_RS00285, BN1711_RS03190, BN1711_RS08010, BN1711_RS11705